Organism: Siminovitchia fortis XLM16, genome GCF_030123425.1 (Bacilli); 11 of 12 orthologous groups of one pathway present.

- ModA, ABC-type molybdate transport system, periplasmic component (COG0725): QNH23_RS12825 (WP_120072146.1, 261 aa)
- ModB, ABC-type molybdate transport system, permease component (COG4149): QNH23_RS12830 (WP_120072144.1, 224 aa)
- MoaA, GTP 3',8-cyclase MoaA (COG2896; EC 4.1.99.22): QNH23_RS06715 (WP_120073840.1, 336 aa)
- MoaC, Molybdenum cofactor biosynthesis enzyme MoaC (COG0315; EC 4.6.1.17): QNH23_RS13520 (WP_120073455.1, 161 aa)
- MoaE, Molybdopterin synthase catalytic subunit MoaE (COG0314; EC 2.8.1.12): QNH23_RS17550 (WP_120071661.1, 154 aa)
- MoaD, Molybdopterin synthase sulfur carrier subunit MoaD (COG1977; EC 2.8.1.12): QNH23_RS17555 (WP_283903052.1, 80 aa)
- MobA, Molybdopterin-guanine dinucleotide biosynthesis protein A (COG0746; EC 2.7.7.77): QNH23_RS17545 (WP_120071663.1, 197 aa)
- MobB, Molybdopterin-guanine dinucleotide biosynthesis adapter protein (COG1763): QNH23_RS06725 (WP_120073838.1, 171 aa)
- ThiF, Molybdopterin biosynthesis adenylyltransferase (COG0476; EC 2.7.7.80): QNH23_RS17220 (WP_120074260.1, 337 aa), QNH23_RS17560 (WP_120071657.1, 342 aa)
- MoeA, Molybdopterin Mo-transferase (COG0303; EC 2.10.1.1): QNH23_RS06720 (WP_120073856.1, 429 aa)
- MoaB, Molybdopterin adenylyltransferase MoaB/MogA (COG0521; EC 2.7.7.75): QNH23_RS02625 (WP_120074177.1, 168 aa)
Not found in this genome: ModC (COG4148)

Pathway or system: Molybdopterin biosynthesis.
